Dimethylallyl diphosphate biosynthesis in Balneicella halophila

Class: Isoprenoid biosynthesis. Proteins placed by automatic annotation (unreviewed entries).

Sub-pathway: dimethylallyl diphosphate from (2E)-4-hydroxy-3-methylbutenyl diphosphate
Step 1 of 1: 4-hydroxy-3-methylbut-2-enyl diphosphate reductase (EC 1.17.7.4). Genes: ispH (C7377_0413, A0A7L4USW2)
  dimethylallyl diphosphate + 2 oxidized [2Fe-2S]-[ferredoxin] + H2O = (2E)-4-hydroxy-3-methylbut-2-enyl diphosphate + 2 reduced [2Fe-2S]-[ferredoxin] + 2 H(+) [RHEA:24825]
  isopentenyl diphosphate + 2 oxidized [2Fe-2S]-[ferredoxin] + H2O = (2E)-4-hydroxy-3-methylbut-2-enyl diphosphate + 2 reduced [2Fe-2S]-[ferredoxin] + 2 H(+) [RHEA:24488]

Not placed at a step:
Other members. Genes: C7377_1859 (A0A7L4UMG3)
